Methylglyoxal degradation in Agrobacterium bohemicum

Class: Secondary metabolite metabolism. Proteins placed by automatic annotation (unreviewed entries).

Sub-pathway: (R)-lactate from methylglyoxal
Step 2 of 2: hydroxyacylglutathione hydrolase (EC 3.1.2.6). Genes: gloB (ATO67_09240, A0A135P098)
  an S-(2-hydroxyacyl)glutathione + H2O = a 2-hydroxy carboxylate + glutathione + H(+) [RHEA:21864]

Not placed at a step:
Other members. Genes: ATO67_18175 (A0A135P823)
